L-methionine biosynthesis via salvage pathway in Pavo cristatus

Class: Amino-acid biosynthesis. Proteins placed by automatic annotation (unreviewed entries).

Sub-pathway: L-methionine from S-methyl-5-thio-alpha-D-ribose 1-phosphate
Step 2 of 6: methylthioribulose 1-phosphate dehydratase (EC 4.2.1.109). Genes: APIP (A0A8C9L1Y4)
  5-(methylsulfanyl)-D-ribulose 1-phosphate = 5-methylsulfanyl-2,3-dioxopentyl phosphate + H2O [RHEA:15549]
Step 5 of 6: acireductone dioxygenase (Fe(2+)-requiring) (EC 1.13.11.54); acireductone dioxygenase (Ni(2+)-requiring) (EC 1.13.11.53). Genes: ADI1 (A0A8C9ER09)
  1,2-dihydroxy-5-(methylsulfanyl)pent-1-en-3-one + O2 = 4-methylsulfanyl-2-oxobutanoate + formate + 2 H(+) [RHEA:24504]
  1,2-dihydroxy-5-(methylsulfanyl)pent-1-en-3-one + O2 = 3-(methylsulfanyl)propanoate + CO + formate + 2 H(+) [RHEA:14161]
